FMN biosynthesis in Gordonia mangrovi

Class: Cofactor biosynthesis. Proteins placed by automatic annotation (unreviewed entries).

Sub-pathway: FMN from riboflavin (ATP route)
Step 1 of 1: riboflavin kinase (EC 2.7.1.26); FAD synthase (EC 2.7.7.2). Genes: GIY30_13860 (A0A6L7GRA2)
  riboflavin + ATP = FMN + ADP + H(+) [RHEA:14357]
  FMN + ATP + H(+) = FAD + diphosphate [RHEA:17237]
